Propanoate degradation in Labedella phragmitis

Class: Organic acid metabolism. Proteins placed by automatic annotation (unreviewed entries).

Member: aconitate hydratase (EC 4.2.1.3). Genes: ELQ90_06110 (A0A3S4DH94)
  citrate = D-threo-isocitrate [RHEA:10336]
Member: methylisocitrate lyase (EC 4.1.3.30). Genes: prpB (ELQ90_08560, A0A3S4BIF5)
  (2S,3R)-3-hydroxybutane-1,2,3-tricarboxylate = pyruvate + succinate [RHEA:16809]
Member: 3-isopropylmalate dehydratase (EC 4.2.1.33). Genes: leuC (ELQ90_07920, A0A3S3ZBT2)
  (2R,3S)-3-isopropylmalate = (2S)-2-isopropylmalate [RHEA:32287]
